# Amino acid metabolism > biosynthesis > shikimate family > tryptophan > tryptophan synthase heterodimer > subunit alpha

Organism: Schrenkiella parvula
Source: MapMan bin assignment (PLAZA 5.0)

Genes assigned to this bin (2):
- Sp5g07810
- Sp6g02520

Identifier: 4.1.5.3.5.1
Parent bin: Amino acid metabolism > biosynthesis > shikimate family > tryptophan > tryptophan synthase heterodimer
